Cell cycle > mitosis and meiosis > meiotic recombination > meiotic crossover > FANCM-MHF DNA remodeling complex
Arabidopsis thaliana, MapMan bin assignment (Mercator4 X4, Ensembl Plants 39)

Identifier: 13.3.6.5.4
Parent bin: Cell cycle > mitosis and meiosis > meiotic recombination > meiotic crossover
Child terms with annotated genes: Cell cycle > mitosis and meiosis > meiotic recombination > meiotic crossover > FANCM-MHF DNA remodeling complex > FANCM DNA translocase component (1); Cell cycle > mitosis and meiosis > meiotic recombination > meiotic crossover > FANCM-MHF DNA remodeling complex > MHF1 component (1); Cell cycle > mitosis and meiosis > meiotic recombination > meiotic crossover > FANCM-MHF DNA remodeling complex > MHF2 component (1)

Cell cycle > mitosis and meiosis > meiotic recombination > meiotic crossover > FANCM-MHF DNA remodeling complex > FANCM DNA translocase component (1):
FANCM

Cell cycle > mitosis and meiosis > meiotic recombination > meiotic crossover > FANCM-MHF DNA remodeling complex > MHF1 component (1):
- AT5G50930 (Histone superfamily protein)

Cell cycle > mitosis and meiosis > meiotic recombination > meiotic crossover > FANCM-MHF DNA remodeling complex > MHF2 component (1):
- AT1G78790 (centromere protein X)
